# Carbon fixation in photosynthetic organisms - Kaistella flava (ex Peng et al. 2021)
KEGG pathway kfa00710
Organism: Kaistella flava (ex Peng et al. 2021) (Prokaryotes > Bacteria > Bacteroidota > Kaistella)
The steps and any description are KEGG's general ones. This genome's genes are matched to them by orthology.
Only part of this genome's gene assignments is listed here.
Class: Metabolism > Energy metabolism

CAM (Crassulacean acid metabolism), dark (module M00168, complete in this genome)
Step 1: Phosphoenolpyruvate + CO2 => Oxaloacetate. Orthophosphate + Oxaloacetate <=> H2O + Phosphoenolpyruvate + CO2 (R00345, EC 4.1.1.31). Catalysed by phosphoenolpyruvate carboxylase: Q73A0000_07920.
Step 2: Oxaloacetate => (S)-Malate. (S)-Malate + NAD+ <=> Oxaloacetate + NADH + H+ (R00342, EC 1.1.1.37). Catalysed by malate dehydrogenase: Q73A0000_15450.

CAM (Crassulacean acid metabolism), light (module M00169, complete in this genome)
Step 1: (S)-Malate <=> Pyruvate + CO2. (S)-Malate + NADP+ <=> Pyruvate + CO2 + NADPH + H+ (R00216, EC 1.1.1.40). Catalysed by malate dehydrogenase (oxaloacetate-decarboxylating)(NADP+): Q73A0000_10260.
Step 2: Pyruvate => Phosphoenolpyruvate. ATP + Pyruvate + Orthophosphate <=> AMP + Phosphoenolpyruvate + Diphosphate (R00206, EC 2.7.9.1). Catalysed by pyruvate, orthophosphate dikinase: Q73A0000_02980.

Reductive pentose phosphate cycle (Calvin cycle) (module M00165, partly present)
Step 1: CO2 + D-Ribulose 1,5-bisphosphate => 3-Phospho-D-glycerate. Reaction R00024.
Step 2: 3-Phospho-D-glycerate => 3-Phospho-D-glyceroyl phosphate. ATP + 3-Phospho-D-glycerate <=> ADP + 3-Phospho-D-glyceroyl phosphate (R01512, EC 2.7.2.3). Catalysed by phosphoglycerate kinase: Q73A0000_12430.
Step 3: 3-Phospho-D-glyceroyl phosphate => D-Glyceraldehyde 3-phosphate. D-Glyceraldehyde 3-phosphate + Orthophosphate + NAD+ <=> 3-Phospho-D-glyceroyl phosphate + NADH + H+ (R01061, EC 1.2.1.12). Catalysed by glyceraldehyde 3-phosphate dehydrogenase (phosphorylating): gap (Q73A0000_00420).
Step 4: D-Glyceraldehyde 3-phosphate <=> Glycerone phosphate (R01015, EC 5.3.1.1). Catalysed by triosephosphate isomerase (TIM): Q73A0000_02595.
Step 5: D-Glyceraldehyde 3-phosphate + Glycerone phosphate => D-Fructose 1,6-bisphosphate. D-Fructose 1,6-bisphosphate <=> Glycerone phosphate + D-Glyceraldehyde 3-phosphate (R01068, EC 4.1.2.13). Catalysed by fructose-bisphosphate aldolase, class I: Q73A0000_16375; fructose-bisphosphate aldolase, class II: fbaA (Q73A0000_12910).
Step 6: D-Fructose 1,6-bisphosphate => D-Fructose 6-phosphate. D-Fructose 1,6-bisphosphate + H2O <=> D-Fructose 6-phosphate + Orthophosphate (R00762, EC 3.1.3.11). Catalysed by fructose-1,6-bisphosphatase I: Q73A0000_15785.
Step 7: D-Fructose 6-phosphate + D-Glyceraldehyde 3-phosphate <=> D-Erythrose 4-phosphate + D-Xylulose 5-phosphate (R01067, EC 2.2.1.1). Catalysed by transketolase: Q73A0000_08360, Q73A0000_08365, tkt (Q73A0000_16435).
Step 8: D-Erythrose 4-phosphate + Glycerone phosphate => Sedoheptulose 1,7-bisphosphate. Sedoheptulose 1,7-bisphosphate <=> Glycerone phosphate + D-Erythrose 4-phosphate (R01829, EC 4.1.2.13). Catalysed by fructose-bisphosphate aldolase, class I: Q73A0000_16375; fructose-bisphosphate aldolase, class II: fbaA.
Step 9: From the product of step 7: D-Erythrose 4-phosphate + D-Fructose 6-phosphate => Sedoheptulose 7-phosphate + D-Glyceraldehyde 3-phosphate. Sedoheptulose 7-phosphate + D-Glyceraldehyde 3-phosphate <=> D-Erythrose 4-phosphate + D-Fructose 6-phosphate (R08575, EC 2.2.1.2). Catalysed by transaldolase: fsa (Q73A0000_01440), tal (Q73A0000_16445).
Step 10: From the product of step 8: Sedoheptulose 1,7-bisphosphate => Sedoheptulose 7-phosphate. Reaction R01845.
Step 11: Sedoheptulose 7-phosphate + D-Glyceraldehyde 3-phosphate <=> D-Ribose 5-phosphate + D-Xylulose 5-phosphate (R01641, EC 2.2.1.1). Catalysed by transketolase: Q73A0000_08360, Q73A0000_08365, tkt.
Step 12: D-Ribose 5-phosphate <=> D-Ribulose 5-phosphate (R01056, EC 5.3.1.6). Catalysed by ribose 5-phosphate isomerase B: rpiB (Q73A0000_12425), Q73A0000_16440.
Step 13: From the product of step 11: D-Xylulose 5-phosphate => D-Ribulose 5-phosphate. D-Ribulose 5-phosphate <=> D-Xylulose 5-phosphate (R01529, EC 5.1.3.1). Catalysed by ribulose-phosphate 3-epimerase: Q73A0000_03025.
Step 14: D-Ribulose 5-phosphate => D-Ribulose 1,5-bisphosphate. Reaction R01523.

Further reactions
* Oxaloacetate => Phosphoenolpyruvate. ATP + Oxaloacetate <=> ADP + Phosphoenolpyruvate + CO2 (R00341, EC 4.1.1.49). Catalysed by phosphoenolpyruvate carboxykinase (ATP): pckA (Q73A0000_11090).

Modules complete in this genome
* CAM (Crassulacean acid metabolism), dark (M00168)
* CAM (Crassulacean acid metabolism), light (M00169)
